Organism: Gouania willdenowi. Proteins placed by automatic annotation (unreviewed entries).

Member: 4-hydroxybenzoate polyprenyltransferase (EC 2.5.1.39). Genes: ubiad1 (A0A8C5EBD0)
  menadiol + (2E,6E,10E)-geranylgeranyl diphosphate = menaquinol-4 + diphosphate [RHEA:74083]
  all-trans-decaprenyl diphosphate + 4-hydroxybenzoate = 4-hydroxy-3-(all-trans-decaprenyl)benzoate + diphosphate [RHEA:44564]

Pathway: menaquinone biosynthesis (quinol/quinone metabolism) in Gouania willdenowi.
